Organism: Oryza sativa Japonica Group
Source: MapMan bin assignment (MapMan store resource 541)

Genes assigned to this bin (12):
LOC107275755, LOC9266097, LOC4336804, LOC9267767, LOC4347320, LOC4325285, LOC4339571, LOC4347321, LOC4331883, LOC4336803, LOC4324489, LOC4330368

MapMan bin: Solute transport > carrier-mediated transport > DMT superfamily > organic cation transporter (PUP)
Identifier: 24.2.1.6
Parent bin: Solute transport > carrier-mediated transport > DMT superfamily
